Organism: Micromonas commoda
Source: MapMan bin assignment (PLAZA 5.0)

Genes assigned to this bin (1):
- MCO13G371

MapMan bin: Coenzyme metabolism > tetrahydrofolate metabolism > gamma-glutamyl hydrolase (GGH)
Identifier: 7.5.8
Parent bin: Coenzyme metabolism > tetrahydrofolate metabolism
